ecModel (Yeast-Species-GEMs, ec_Zygosaccharomyces_rouxii_GEM): genome-scale metabolic model of Zygosaccharomyces rouxii
The Consensus Genome-Scale Metabolic Model of Yeast

The model has 6317 reactions, 3132 metabolites and 905 genes. Metabolites by compartment: cytoplasm 1158, mitochondrion 331, endoplasmic reticulum membrane 271, extracellular 262, lipid particle 181, mitochondrial membrane 145, endoplasmic reticulum 144, cell envelope 129, peroxisome 126, Golgi membrane 95, nucleus 86, vacuolar membrane 86, Golgi 61, vacuole 57.

Subsystems (reactions, genes):
- Reactions with no subsystem: 3297, 568
- Glycerophospholipid metabolism: 887, 34
- Biosynthesis of secondary metabolites: 869, 245
- Glycerolipid metabolism: 572, 23
- Exchange and demand reactions: 494, 0
- Biosynthesis of antibiotics: 419, 176
- Phosphatidylinositol signaling system: 229, 19
- Steroid biosynthesis: 227, 21
- Biosynthesis of amino acids: 224, 100
- Carbon metabolism: 216, 89
- Inositol phosphate metabolism: 200, 19
- Fatty acid degradation: 132, 14
- Peroxisome: 126, 21
- Fatty acid metabolism: 125, 15
- Gluconeogenesis: 122, 42
- Glycolysis: 122, 42
- Purine metabolism: 109, 48
- 2-Oxocarboxylic acid metabolism: 106, 31
- Pyrimidine metabolism: 87, 29
- Glyoxylate and dicarboxylate metabolism: 78, 31
- Sphingolipid metabolism: 77, 9
- Biosynthesis of unsaturated fatty acids: 76, 9
- Cysteine and methionine metabolism: 67, 31
- Citrate cycle (TCA cycle): 67, 29
- Glycine, serine and threonine metabolism: 67, 34
- Pyruvate metabolism: 63, 42
- Tyrosine metabolism: 61, 16
- Valine, leucine and isoleucine degradation: 59, 16
- Fatty acid biosynthesis: 55, 7
- Glutathione metabolism: 50, 20
- One carbon pool by folate: 48, 19
- Alanine, aspartate and glutamate metabolism: 45, 24
- Amino sugar and nucleotide sugar metabolism: 43, 21
- Phenylalanine, tyrosine and tryptophan biosynthesis: 42, 18
- Arginine and proline metabolism: 41, 17
- Terpenoid backbone biosynthesis: 40, 11
- Tryptophan metabolism: 38, 22
- Fatty acid elongation: 38, 6
- Aminoacyl-tRNA biosynthesis: 36, 35
- Autophagy - yeast: 36, 12
- Propanoate metabolism: 35, 26
- Fructose and mannose metabolism: 35, 17
- Pentose phosphate pathway: 35, 19
- MAPK signaling pathway - yeast: 34, 18
- Pantothenate and CoA biosynthesis: 32, 18
- Nicotinate and nicotinamide metabolism: 32, 20
- Arginine biosynthesis: 31, 14
- Starch and sucrose metabolism: 30, 21
- Valine, leucine and isoleucine biosynthesis: 30, 12
- Phenylalanine metabolism: 30, 12
- Galactose metabolism: 29, 12
- Lysine biosynthesis: 27, 15
- Endocytosis: 24, 2
- beta-Alanine metabolism: 22, 13
- Lysine degradation: 21, 13
- Histidine metabolism: 19, 11
- Phosphonate and phosphinate metabolism: 18, 3
- Phagosome: 18, 15
- Sulfur metabolism: 17, 34
- Selenocompound metabolism: 16, 11
- Pentose and glucuronate interconversions: 16, 14
- Mitophagy - yeast: 16, 1
- AGE-RAGE signaling pathway in diabetic complications: 16, 1
- Butanoate metabolism: 15, 9
- Oxidative phosphorylation: 14, 55
- Glycosylphosphatidylinositol (GPI)-anchor biosynthesis: 14, 9
- Folate biosynthesis: 13, 8
- Ubiquinone and other terpenoid-quinone biosynthesis: 13, 11
- Porphyrin and chlorophyll metabolism: 13, 12
- Biotin metabolism: 11, 6
- ABC transporters: 10, 2
- Vitamin B6 metabolism: 9, 4
- Longevity regulating pathway - multiple species: 9, 9
- Thiamine metabolism: 8, 5
- RNA degradation: 8, 3
- Autophagy - other: 8, 2
- Riboflavin metabolism: 6, 6
- Synthesis and degradation of ketone bodies: 6, 2
- Meiosis - yeast: 5, 6
- Nitrogen metabolism: 4, 4
- C5-Branched dibasic acid metabolism: 3, 3
- Monobactam biosynthesis: 3, 3
- N-Glycan biosynthesis: 3, 3
- Taurine and hypotaurine metabolism: 3, 3
- Sesquiterpenoid and triterpenoid biosynthesis: 3, 2
- Atrazine degradation: 2, 1
- Various types of N-glycan biosynthesis: 2, 6
- Other types of O-glycan biosynthesis: 2, 9
- Carbapenem biosynthesis: 2, 2
- Mannose type O-glycan biosynthesis: 1, 4
- Sulfur relay system: 1, 2

Biomass reaction biomass pseudoreaction: 55.3 ATP + 55.3 H2O + lipid + protein + carbohydrate + RNA + DNA + cofactor + ion => 55.3 ADP + biomass + 55.3 H+ + 55.3 phosphate